Reactions with no subsystem in Robinsoniella peoriensis WT
Subsystem of AGORA2 Robinsoniella peoriensis WT, a genome-scale metabolic model of Robinsoniella peoriensis WT, version 2.01. It holds 9 reactions and 13 genes.

reaction | equation | compartment | EC | gene rule | PMID
ATP synthase (four protons for one ATP) | ADP [cytosol] + 4 proton [extracellular space] + hydrogenphosphate [cytosol] → ATP [cytosol] + Water [cytosol] + 3 proton [cytosol] | several | 3.6.3.14 | unknown gene and QR40_RS06555 and QR40_RS06545 and (QR40_RS06535 or QR40_RS09655) and unknown genes and QR40_RS06550 and QR40_RS06540 and unknown gene | -
cytochrome oxidase bd (ubiquinol-8: 2 protons) | 2 proton [cytosol] + 0.5 O2 [cytosol] + Ubiquinol-8 [cytosol] → Water [cytosol] + 2 proton [extracellular space] + Ubiquinone-8 [cytosol] | several | 1.10.3.14 | unknown genes and QR40_RS03280 and unknown gene | -
NADH dehydrogenase (ubiquinone-8 & 3.5 protons) | 4.5 proton [cytosol] + Nicotinamide adenine dinucleotide - reduced [cytosol] + Ubiquinone-8 [cytosol] → 3.5 proton [extracellular space] + Nicotinamide adenine dinucleotide [cytosol] + Ubiquinol-8 [cytosol] | several | 1.6.5.3 | QR40_RS17715 | -
NADH dehydrogenase (menaquinone-8 & 2 protons) | 3 proton [cytosol] + Menaquinone 8 [cytosol] + Nicotinamide adenine dinucleotide - reduced [cytosol] → 2 proton [extracellular space] + Menaquinol 8 [cytosol] + Nicotinamide adenine dinucleotide [cytosol] | several | 1.6.5.3 | QR40_RS17715 | -
NADH dehydrogenase (demethylmenaquinone-8 & 2.8 protons) | 2-Demethylmenaquinone 8 [cytosol] + 3.8 proton [cytosol] + Nicotinamide adenine dinucleotide - reduced [cytosol] → 2-Demethylmenaquinol 8 [cytosol] + 2.8 proton [extracellular space] + Nicotinamide adenine dinucleotide [cytosol] | several | 1.6.5.3 | QR40_RS17715 | -
Nitrate reductase (Ubiquinol-8) | 2 proton [cytosol] + Nitrate [cytosol] + Ubiquinol-8 [cytosol] → Water [cytosol] + 2 proton [extracellular space] + Nitrite [cytosol] + Ubiquinone-8 [cytosol] | several | 1.7.99.4 | unknown gene and (QR40_RS22205 or QR40_RS11415 or QR40_RS13835) and unknown genes | -
nitrite Reductase (NADH) | 5 proton + 3 Nicotinamide adenine dinucleotide - reduced + Nitrite → 2 Water + 3 Nicotinamide adenine dinucleotide + Ammonium | cytosol | 1.7.1.15 | QR40_RS07545 or QR40_RS07550 | -
Nitrite reductase (NADP) | 5 proton + 3 Nicotinamide adenine dinucleotide phosphate - reduced + Nitrite → 2 Water + 3 Nicotinamide adenine dinucleotide phosphate + Ammonium | cytosol | 1.7.1.4 | QR40_RS07545 or QR40_RS07550 | -
bio1 | 0.0079397 10-Formyltetrahydrofolate + 0.0079397 2-Demethylmenaquinone 8 + 0.0079397 5-Methyltetrahydrofolate + 0.0079397 acyl carrier protein + 0.0018061 Peptidoglycan polymer (n subunits) + 0.0079397 Adenosylcobalamin + 0.0018061 Anteisoheptadecanoyllipoteichoic acid (n=24), linked, unsubstituted + 0.0018061 Anteisoheptadecanoyllipoteichoic acid (n=24), linked, N-acetyl-D-glucosamine + 0.0018061 Anteisoheptadecanoyllipoteichoic acid (n=24), linked, D-alanine substituted + 0.0018061 Anteisoheptadecanoyllipoteichoic acid (n=24), linked, glucose substituted + 0.26756 L-alanine + 0.0079397 S-Adenosyl-L-methionine + 0.1934 L-arginine + 0.14833 L-asparagine + 0.14833 L-aspartate + 41.2914 ATP + 0.0079397 calcium(2+) + 0.0079397 Chloride + 0.0085871 cardiolipin (tetraoctadecanoyl, n-C18:0) + 0.0085871 cardiolipin (14-methyl-hexadecanoyl, anteiso-C17) + 0.0085871 cardiolipin (15-methyl-hexadecanoyl, iso-C17) + 0.0079397 Coenzyme A + 0.0079397 Co2+ + 0.026124 CTP + 0.0079397 Cu2+ + 0.056954 L-cysteine + 0.015803 dATP + 0.011073 dCTP + 0.011073 dGTP + DNA replication + 0.015803 dTTP + 0.0079397 Flavin adenine dinucleotide oxidized + 0.0079397 Fe2+ + 0.0079397 Fe3+ + 0.261 L-glutamine + 0.261 L-glutamate + 0.40933 Glycine + 0.0018061 glycerol teichoic acid (n=45), linked, unsubstituted + 0.0018061 glycerol teichoic acid (n=45), linked, D-ala substituted + 0.0018061 glycerol teichoic acid (n=45), linked, glucose substituted + 0.0079397 Reduced glutathione + 0.042403 GTP + 41.257 proton + 0.081948 L-histidine + 0.0018061 Isoheptadecanoyllipoteichoic acid (n=24), linked, unsubstituted + 0.0018061 Isoheptadecanoyllipoteichoic acid (n=24), linked, N-acetyl-D-glucosamine + 0.0018061 Isoheptadecanoyllipoteichoic acid (n=24), linked, D-alanine substituted + 0.0018061 Isoheptadecanoyllipoteichoic acid (n=24), linked, glucose substituted + 0.27043 L-isoleucine + 0.0079397 potassium + 0.34746 L-leucine + 0.3237 L-lysine + 0.1135 L-methionine + 0.0079397 magnesium + 0.0079397 Mn2+ + 0.0079397 Menaquinone 8 + 0.0079397 Nicotinamide adenine dinucleotide + 0.0079397 Nicotinamide adenine dinucleotide phosphate + 0.0085871 phosphatidylethanolamine (dioctadecanoyl, n-C18:0) + 0.0085871 Phosphatidylethanolamine (14-methyl-hexadecanoyl, anteiso-C17) + 0.0085871 Phosphatidylethanolamine (15-methyl-hexadecanoyl, iso-C17) + 0.0085871 Phosphatidylglycerol (dioctadecanoyl, n-C18:0) + 0.0085871 Phosphatidylglycerol (14-methyl-hexadecanoyl, anteiso-C17) + 0.0085871 Phosphatidylglycerol (15-methyl-hexadecanoyl, iso-C17) + 0.17619 L-phenylalanine + 0.0079397 Protoheme + 0.16103 L-proline + Protein biosynthesis + 0.0079397 Putrescine + 0.0079397 Pyridoxal 5-phosphate + 0.0079397 Ubiquinone-8 + 0.0079397 Riboflavin + RNA transcription + 0.21675 L-serine + 0.0079397 Siroheme + 0.0079397 sulfate + 0.0079397 Spermidine + 0.0018061 Stearoyllipoteichoic acid (n=24), linked, unsubstituted + 0.0018061 Stearoyllipoteichoic acid (n=24), linked, N-acetyl-D-glucosamine + 0.0018061 Stearoyllipoteichoic acid (n=24), linked, D-alanine substituted + 0.0018061 Stearoyllipoteichoic acid (n=24), linked, glucose substituted + 0.0018061 minor teichoic acid (acetylgalactosamine glucose phosphate, n=30) + 0.0079397 5,6,7,8-Tetrahydrofolate + 0.0079397 Thiamine diphosphate + 0.18684 L-threonine + 0.054496 L-tryptophan + 0.11104 L-tyrosine + 0.0018061 Undecaprenyl diphosphate + 0.028225 UTP + 0.30772 L-valine + 0.0079397 Zinc → 0.0072242 Peptidoglycan polymer (n-1 subunits) + 41.257 ADP + 0.0079397 apoprotein + Produced biomass + 0.0079397 Cobinamide + 0.0079397 5,6-Dimethylbenzimidazole + 45.354 Water + 41.2491 hydrogenphosphate + 0.1849 Diphosphate | cytosol | - | - | -

Genes: QR40_RS06555, QR40_RS06545, QR40_RS06535, QR40_RS09655, QR40_RS06550, QR40_RS06540, QR40_RS03280, QR40_RS17715, QR40_RS22205, QR40_RS11415, QR40_RS13835, QR40_RS07545, QR40_RS07550